Organism: Carica papaya
Source: MapMan bin assignment (PLAZA 5.0)

Genes assigned to this bin (2):
- Cpa.g.sc129.37
- Cpa.g.sc20.63

MapMan bin: Nutrient uptake > metal homeostasis > iron > regulation > bHLH-IVa-class iron homeostasis regulator
Identifier: 25.4.2.1.7
Parent bin: Nutrient uptake > metal homeostasis > iron > regulation
